# Vibrio alginolyticus V208

Carbohydrate-active enzymes of this genome, by CAZy family (locus or protein name [GenBank protein]).
Taxonomy ID: 663
Lineage: cellular organisms; Bacteria; Pseudomonadati; Pseudomonadota; Gammaproteobacteria; Vibrionales; Vibrionaceae; Vibrio; Vibrio harveyi group
Glycoside Hydrolases (GH) in 49 proteins; GlycosylTransferases (GT) in 34 proteins; Carbohydrate Esterases (CE) in 3 proteins; Auxiliary Activitys (AA) in 2 proteins; Carbohydrate-Binding Modules (CBM) in 20 proteins

GH1
  O6P42_21635 [WED61357.1]
GH2
  O6P42_20830 [WED62773.1]
GH3
  O6P42_14800 (NagZ) [WED59109.1]
  O6P42_07050 [WED60828.1]
GH4
  O6P42_19675 [WED62555.1]
  O6P42_02160 [WED59966.1]
GH9
  O6P42_03030 [WED60107.1]
GH13
  O6P42_13835 (TreC) [WED58928.1]
  O6P42_22990 [WED61611.1]
  O6P42_17745 (AmyS) [WED62196.1]
  O6P42_23210 [WED61652.1]
  O6P42_24570 [WED61907.1]
  O6P42_00040 [WED59617.1]
  O6P42_23075 [WED61626.1]
GH18+CBM5
  O6P42_22180 [WED61456.1]
GH19
  O6P42_21595 [WED62920.1]
  O6P42_19750 [WED62570.1]
GH19+CBM5
  O6P42_14410 [WED59039.1]
GH20
  O6P42_03020 [WED60105.1]
  O6P42_13520 [WED58886.1]
GH23
  O6P42_14060 (MltF) [WED58973.1]
  O6P42_02290 (MltC) [WED59972.1]
  O6P42_21255 [WED62854.1]
  O6P42_14770 (SltY) [WED59103.1]
  O6P42_14745 [WED61337.1]
GH23+CBM50+CBM50+CBM50
  O6P42_03905 [WED60272.1]
GH32
  O6P42_20580 [WED62725.1]
GH36
  O6P42_11555 [WED58515.1]
GH73
  O6P42_13390 (FlgJ) [WED61333.1]
GH77
  O6P42_23060 (MalQ) [WED61624.1]
GH92
  O6P42_19985 [WED62613.1]
  O6P42_19975 [WED62611.1]
  O6P42_19980 [WED62612.1]
  O6P42_19965 [WED62609.1]
  O6P42_19970 [WED62610.1]
GH94
  O6P42_03015 [WED60104.1]
GH102
  O6P42_03510 (MltA) [WED60196.1]
GH103
  O6P42_12980 [WED58781.1]
GHnc
  O6P42_12745 [WED58737.1]
  O6P42_09255 [WED61205.1]
  O6P42_02770 [WED60055.1]
  O6P42_05215 (MltG) [WED60518.1]
  O6P42_13790 [WED58919.1]
GT1
  O6P42_15655 [WED59272.1]
GT2
  O6P42_16385 [WED59413.1]
  O6P42_12800 [WED58747.1]
  O6P42_05515 [WED60577.1]
  O6P42_09650 [WED58160.1]
  O6P42_16390 [WED59414.1]
  O6P42_16315 [WED59399.1]
GT4
  O6P42_09615 [WED58153.1]
  O6P42_16220 [WED59381.1]
  O6P42_24110 [WED61821.1]
  O6P42_09610 [WED58152.1]
  O6P42_16245 [WED59386.1]
  O6P42_16230 [WED59383.1]
  O6P42_09620 [WED58154.1]
  O6P42_09645 [WED58159.1]
  O6P42_24125 [WED61824.1]
GT5
  O6P42_12155 (GlgA) [WED58630.1]
GT8
  O6P42_12355 [WED58669.1]
GT9
  O6P42_16305 (WaaF) [WED59397.1]
  O6P42_16380 [WED59412.1]
GT19
  O6P42_03860 (LpxB) [WED60263.1]
GT25
  O6P42_16300 [WED59396.1]
GT28
  O6P42_15215 (MurG) [WED59188.1]
GT30
  O6P42_16310 (WaaA) [WED59398.1]
GT35
  O6P42_23055 [WED61623.1]
GT51
  O6P42_01550 [WED59861.1]
  O6P42_23070 (MtgA) [WED61625.1]
  O6P42_02965 (MrcB) [WED60094.1]
GT119
  O6P42_15220 (FtsW) [WED59189.1]
  O6P42_13785 (RodA) [WED58918.1]
  O6P42_22355 (RodA) [WED61491.1]
GT121
  O6P42_09630 [WED58156.1]
GTnc
  O6P42_09635 [WED58157.1]
  O6P42_16225 [WED59382.1]
CE4+CBM12+CBM12
  O6P42_02140 [WED59963.1]
CE9
  O6P42_13200 (NagA) [WED58824.1]
CE11
  O6P42_15190 (LpxC) [WED59183.1]
AA10+CBM5
  O6P42_22075 [WED61436.1]
AA10+CBM73
  O6P42_23175 (GbpA) [WED61645.1]
CBM5
  O6P42_08595 [WED61078.1]
CBM5+CBM73+GH18
  O6P42_03665 [WED60226.1]
CBM5+GH18+CBM5
  O6P42_18625 [WED62356.1]
CBM34+GH13
  O6P42_05065 (MalZ) [WED60489.1]
CBM41+CBM48+GH13
  O6P42_23000 (PulA) [WED61613.1]
CBM48+GH13
  O6P42_23065 (GlgB) [WED62943.1]
  O6P42_22970 (GlgX) [WED61607.1]
CBM50
  O6P42_02640 [WED60039.1]
  O6P42_25375 [WED62059.1]
  O6P42_17200 [WED59562.1]
CBM50+CBM50+CBM50
  O6P42_01235 [WED59800.1]
CBM69
  O6P42_22985 [WED61610.1]